Organism: Verticillium longisporum. Proteins placed by automatic annotation (unreviewed entries).

Sub-pathway: (S)-tetrahydrodipicolinate from L-aspartate
Step 2 of 4: aspartate-semialdehyde dehydrogenase (EC 1.2.1.11). Genes: BN1708_010642 (A0A0G4KSZ9), BN1708_008309 (A0A0G4N2W5)
  L-aspartate 4-semialdehyde + phosphate + NADP(+) = 4-phospho-L-aspartate + NADPH + H(+) [RHEA:24284]

Sub-pathway: LL-2,6-diaminopimelate from (S)-tetrahydrodipicolinate (succinylase route)
Step 3 of 3: succinyl-diaminopimelate desuccinylase (EC 3.5.1.18). Genes: BN1708_001190 (A0A0G4MGU4)
  N-succinyl-(2S,6S)-2,6-diaminopimelate + H2O = (2S,6S)-2,6-diaminopimelate + succinate [RHEA:22608]

Pathway: L-lysine biosynthesis via DAP pathway (amino-acid biosynthesis) in Verticillium longisporum.
